# Protein biosynthesis > ribosome biogenesis > large ribosomal subunit (LSU) > LSU processome > pre-60S ribosomal subunit nuclear assembly > assembly factor (NOP4)

Organism: Triticum aestivum
Source: MapMan bin assignment (PLAZA 5.0)

Genes assigned to this bin (2):
- LOC123105484 (RNA-binding protein 28)
- LOC123123267 (RNA-binding protein 28)

Identifier: 17.1.2.2.1.2
Parent bin: Protein biosynthesis > ribosome biogenesis > large ribosomal subunit (LSU) > LSU processome > pre-60S ribosomal subunit nuclear assembly
